Phospholipid metabolism in Paenacidovorax caeni

Class: Lipid metabolism. Proteins placed by automatic annotation (unreviewed entries).

Member: acyl phosphate:glycerol-3-phosphate acyltransferase (EC 2.3.1.275). Genes: plsY (SAMN04489707_10149, A0A1I7I3C8)
  an acyl phosphate + sn-glycerol 3-phosphate = a 1-acyl-sn-glycero-3-phosphate + phosphate [RHEA:34075]
Member: phosphate acyltransferase (EC 2.3.1.274). Genes: plsX (SAMN04489707_102241, A0A1I7J4Z7)
  a fatty acyl-[ACP] + phosphate = an acyl phosphate + holo-[ACP] [RHEA:42292]
